Bacterial chemotaxis - Pseudescherichia vulneris
KEGG pathway pvj02030
Organism: Pseudescherichia vulneris (Prokaryotes > Bacteria > Enterobacteria > Pseudescherichia)
The steps and any description are KEGG's general ones. This genome's genes are matched to them by orthology.
Only part of this genome's gene assignments is listed here.
Class: Cellular Processes > Cell motility

Chemotaxis is the process by which cells sense chemical gradients in their environment and then move towards more favorable conditions. In chemotaxis, events at the receptors control autophosphorylation of the CheA histidine kinase, and the phosphohistidine is the substrate for the response regulator CheY, which catalyzes the transfer of the phosphoryl group to a conserved aspartate. The resulting CheY-P can interact with the switch mechanism in the motor. This interaction causes a change in behavior, such as in direction or speed of rotation of flagella.

Interactions and regulation (reference wiring, genes placed by orthology)
  Key: -> activation, -| inhibition, => induced expression, =| repressed expression, --- binding, -+- dissociation, ..> indirect effect, -/- lost interaction, ... state change.
  cheA -> cheY; LMA04_20565 [cheB] (phosphorylation)
  LMA04_20565 [cheB] -> tsr group (tsr, tar, tap, LMA04_01010 [mcp], LMA04_09595 [tar]) (demethylation, inhibition)
  tsr group -> the complex of cheW + cheA
  cheY ..> the complex of fliN + fliM + fliG
  the complex of fliN + fliM + fliG ..> the complex of motA + motB
  cheR -> tsr group (methylation, inhibition)
  cheZ -| cheY (dephosphorylation)
  fliN -| cheY (dephosphorylation)
  Maltose -> malE
  malE -> tar/LMA04_09595 [tar]
  tar/LMA04_09595 [tar] -> the complex of cheW + cheA
  D-Galactose -> mglB
  Dipeptide -> LMA04_02235 [dppA]
  LMA04_02235 [dppA] -> tap
  tap -> the complex of cheW + cheA
  Serine -> tsr
  tsr -> the complex of cheW + cheA
  L-Aspartate -> tar/LMA04_09595 [tar]

Genes
  cheR (LMA04_20560): protein-glutamate O-methyltransferase CheR [K00575; EC 2.1.1.80]
  fliG (LMA04_20225): flagellar motor switch protein FliG [K02410]
  fliM (LMA04_20195): flagellar motor switch protein FliM [K02416]
  fliN (LMA04_20190): flagellar motor switch protein FliN [K02417]
  motA (LMA04_20505): chemotaxis protein MotA [K02556]
  motB (LMA04_20510): chemotaxis protein MotB [K02557]
  LMA04_01010: methyl-accepting chemotaxis protein [K03406]
  cheA (LMA04_20515): chemotaxis protein CheA [K03407; EC 2.7.13.3]
  cheW (LMA04_20520): purine-binding chemotaxis protein CheW [K03408]
  LMA04_20565: chemotaxis response regulator protein-glutamate methylesterase [K03412; EC 3.1.1.61, 3.5.1.44]
  cheY (LMA04_20570): two-component system, chemotaxis family, chemotaxis protein CheY [K03413]
  cheZ (LMA04_20575): chemotaxis protein CheZ [K03414]
  tsr (LMA04_15255): methyl-accepting chemotaxis protein [K05874]
  LMA04_09595: methyl-accepting chemotaxis protein [K05875]
  tar (LMA04_20550): methyl-accepting chemotaxis protein II [K05875]
  tap (LMA04_20555): methyl-accepting chemotaxis protein IV, peptide sensor receptor [K05877]
  malE (LMA04_13820): maltose/maltodextrin transport system substrate-binding protein [K10108]
  mglB (LMA04_19375): methyl-galactoside transport system substrate-binding protein [K10540]
  LMA04_02235: ABC transporter substrate-binding protein [K12368]
